Phytohormone action > auxin > perception and signal transduction > substrate adaptor of SCF ubiquitin ligase (TIR1/AFB)
Lonicera japonica, MapMan bin assignment (PLAZA 5.0)

Identifier: 11.2.2.1
Parent bin: Phytohormone action > auxin > perception and signal transduction

Genes assigned to this bin (4):
- Lj7A615T37
- Lj2A1186T33
- Lj1C38T0
- Lj4A92T67
